One subsystem of AGORA2 Lactobacillus casei ERR2221325, a genome-scale metabolic model of Lactobacillus casei ERR2221325, version 2.01: 12 reactions and 12 genes.
Reactions are grouped by the subsystem they have in other AGORA2 strains.

reaction | equation | compartment | EC | gene rule | PMID
6-phospho-beta-galactosidase | H2O + Lactose 6-phosphate <-> 6-Phospho-D-galactose + D-glucose | cytoplasm | 3.2.1.85 | - | -
6-phospho-beta-galactosidase | H2O + Lactose 6-phosphate <-> 6-Phospho-D-galactose + beta D-glucose | cytoplasm | 3.2.1.85 | ERR2221325.contigs.RAST.CDS.146 | -
galactose-6-phosphate isomerase | 6-Phospho-D-galactose <-> D-Tagatose 6-phosphate | cytoplasm | 5.3.1.26 | ERR2221325.contigs.RAST.CDS.2176 or ERR2221325.contigs.RAST.CDS.2175 | -
Ketohexokinase (D-Tagatose) | ATP + D-tagatose -> ADP + H+ + D-Tagatose 1-phosphate | cytoplasm | - | - | -
D-Tagatose 1-Phosphate D-Glyceraldehyde-3-Phosphate-Lyase | D-Tagatose 1-phosphate <-> Dihydroxyacetone phosphate + D-Glyceraldehyde | cytoplasm | - | - | -
Tagatose-bisphosphate aldolase | D-Tagatose 1,6-biphosphate <-> Dihydroxyacetone phosphate + Glyceraldehyde 3-phosphate | cytoplasm | 4.1.2.40 | ERR2221325.contigs.RAST.CDS.2174 or ERR2221325.contigs.RAST.CDS.1961 or ERR2221325.contigs.RAST.CDS.1101 | -
b-galactosidase | H2O + Lactose -> D-Galactose + D-glucose | cytoplasm | 3.2.1.23 | ERR2221325.contigs.RAST.CDS.1521 | -
Galactokinase | ATP + D-Galactose -> ADP + D-galactopyranose 1-phosphate + H+ | cytoplasm | 2.7.1.6 | ERR2221325.contigs.RAST.CDS.2161 | -
Galactose-1-Phosphate Uridylyltransferase | D-galactopyranose 1-phosphate + H+ + UTP <-> Diphosphate + UDP-D-galactose(2-) | cytoplasm | 2.7.7.10, 2.7.7.64 | ERR2221325.contigs.RAST.CDS.2163 | -
UDPglucose 4-Epimerase | UDPglucose <-> UDP-D-galactose(2-) | cytoplasm | 5.1.3.2 | ERR2221325.contigs.RAST.CDS.506 or ERR2221325.contigs.RAST.CDS.2162 | -
UDPglucose-Hexose-1-Phosphate Uridylyltransferase | D-galactopyranose 1-phosphate + UDPglucose <-> D-Glucose 1-phosphate + UDP-D-galactose(2-) | cytoplasm | 2.7.7.12 | - | -
UTP-Glucose-1-Phosphate Uridylyltransferase | D-Glucose 1-phosphate + H+ + UTP <-> Diphosphate + UDPglucose | cytoplasm | 2.7.7.9 | ERR2221325.contigs.RAST.CDS.2030 | -

Genes: ERR2221325.contigs.RAST.CDS.146, ERR2221325.contigs.RAST.CDS.2176, ERR2221325.contigs.RAST.CDS.2175, ERR2221325.contigs.RAST.CDS.2161, ERR2221325.contigs.RAST.CDS.2163, ERR2221325.contigs.RAST.CDS.2030, ERR2221325.contigs.RAST.CDS.1521, ERR2221325.contigs.RAST.CDS.2174, ERR2221325.contigs.RAST.CDS.1961, ERR2221325.contigs.RAST.CDS.1101, ERR2221325.contigs.RAST.CDS.506, ERR2221325.contigs.RAST.CDS.2162

Subsystem: Galactose metabolism